# External stimuli response > pathogen > defense mechanisms > systemic acquired resistance (SAR) > pipecolic acid metabolism > pipecolate N-hydroxylase (FMO1)

Organism: Lotus japonicus
Source: MapMan bin assignment (MapMan store resource 543)

Genes assigned to this bin (2):
- lotjagi4g1v0321100
- lotjagi6g1v0221300

Identifier: 26.9.3.1.5.3
Parent bin: External stimuli response > pathogen > defense mechanisms > systemic acquired resistance (SAR) > pipecolic acid metabolism
